Organism: Setaria italica
Source: MapMan bin assignment (PLAZA 5.0)

Component (3):
Seita.3G048100 Seita.7G029600 Seita.9G040100

Component HOS15 (1):
Seita.7G023000

MapMan bin: Chromatin organisation > post-translational histone modification > histone deacetylation > HD1 histone deacetylase family > class-I histone deacetylase activities > HDA9-PWR deacetylation complex
Identifier: 12.3.2.1.1.1
Parent bin: Chromatin organisation > post-translational histone modification > histone deacetylation > HD1 histone deacetylase family > class-I histone deacetylase activities
Child terms with annotated genes: Chromatin organisation > post-translational histone modification > histone deacetylation > HD1 histone deacetylase family > class-I histone deacetylase activities > HDA9-PWR deacetylation complex > component PWR (3); Chromatin organisation > post-translational histone modification > histone deacetylation > HD1 histone deacetylase family > class-I histone deacetylase activities > HDA9-PWR deacetylation complex > component HOS15 (1)
